# Lipid metabolism > galactolipid and sulfolipid biosynthesis

Organism: Manihot esculenta
Source: MapMan bin assignment (MapMan store resource 540)

Lipid metabolism > galactolipid and sulfolipid biosynthesis > phosphatidate phosphatase (3):
- LOC110615244 (phosphatidate phosphatase PAH2)
- LOC110615243 (phosphatidate phosphatase PAH2)
- LOC110606473 (phosphatidate phosphatase PAH2)

Lipid metabolism > galactolipid and sulfolipid biosynthesis > monogalactosyldiacylglycerol synthase (MGD) (3):
LOC110600030 LOC110604125 LOC110611819

Lipid metabolism > galactolipid and sulfolipid biosynthesis > digalactosyldiacylglycerol synthase (DGD) (3):
- LOC110622796 (digalactosyldiacylglycerol synthase 1, chloroplastic)
- LOC110620809 (digalactosyldiacylglycerol synthase 1, chloroplastic)
- LOC110615686 (digalactosyldiacylglycerol synthase 2, chloroplastic)

Lipid metabolism > galactolipid and sulfolipid biosynthesis > galactolipid galactosyltransferase (SFR2) (1):
LOC110602155

Lipid metabolism > galactolipid and sulfolipid biosynthesis > plastidial UDP-glucose pyrophosphorylase (UGP) (1):
- LOC110624904 (UTP--glucose-1-phosphate uridylyltransferase 3, chloroplastic)

Lipid metabolism > galactolipid and sulfolipid biosynthesis > UDP-sulfoquinovose synthase (SQD1) (1):
LOC110610278

Lipid metabolism > galactolipid and sulfolipid biosynthesis > UDP-sulfoquinovose:DAG sulfoquinovosyltransferase (SQD2) (1):
- LOC110623487 (sulfoquinovosyl transferase SQD2)

Identifier: 5.3
Parent bin: Lipid metabolism
Child terms with annotated genes: Lipid metabolism > galactolipid and sulfolipid biosynthesis > phosphatidate phosphatase (3); Lipid metabolism > galactolipid and sulfolipid biosynthesis > monogalactosyldiacylglycerol synthase (MGD) (3); Lipid metabolism > galactolipid and sulfolipid biosynthesis > digalactosyldiacylglycerol synthase (DGD) (3); Lipid metabolism > galactolipid and sulfolipid biosynthesis > galactolipid galactosyltransferase (SFR2) (1); Lipid metabolism > galactolipid and sulfolipid biosynthesis > plastidial UDP-glucose pyrophosphorylase (UGP) (1); Lipid metabolism > galactolipid and sulfolipid biosynthesis > UDP-sulfoquinovose synthase (SQD1) (1); Lipid metabolism > galactolipid and sulfolipid biosynthesis > UDP-sulfoquinovose:DAG sulfoquinovosyltransferase (SQD2) (1)
